L-arabinose degradation via L-ribulose in Bifidobacterium ramosum

Class: Carbohydrate degradation. Proteins placed by automatic annotation (unreviewed entries).

Sub-pathway: D-xylulose 5-phosphate from L-arabinose (bacterial route)
Step 1 of 3: L-arabinose isomerase (EC 5.3.1.4). Genes: araA (DSM100688_0749, A0A6L4X198)
  beta-L-arabinopyranose = L-ribulose [RHEA:14821]
